A KEGG organism pathway
Organism: Streptococcus alactolyticus (Prokaryotes > Bacteria > Bacilli > Streptococcus)
Derived from the reference map by orthology, which does not show that the pathway is active here.

Reactions:
- 5-Oxopentanoate <=> Glutarate. 5-Oxopentanoate + NAD+ + H2O <=> Glutarate + NADH + H+ (R02401, EC 1.2.1.20). Catalysed by succinate-semialdehyde dehydrogenase / glutarate-semialdehyde dehydrogenase: O6R09_07225.
- Enzyme N6-(dihydrolipoyl)lysine => Enzyme N6-(lipoyl)lysine. Enzyme N6-(dihydrolipoyl)lysine + NAD+ <=> Enzyme N6-(lipoyl)lysine + NADH + H+ (R07618, EC 1.8.1.4). Catalysed by dihydrolipoyl dehydrogenase: lpdA (O6R09_03585).

Name of this pathway: Lysine degradation - Streptococcus alactolyticus
KEGG pathway sacy00310
Class: Metabolism > Amino acid metabolism
